Chorismate biosynthesis in Solirubrobacter pauli

Class: Metabolic intermediate biosynthesis. Proteins placed by automatic annotation (unreviewed entries).

Sub-pathway: chorismate from D-erythrose 4-phosphate and phosphoenolpyruvate
Step 1 of 7: 3-deoxy-7-phosphoheptulonate synthase (EC 2.5.1.54). Genes: C8N24_0563 (A0A660L9X0)
  D-erythrose 4-phosphate + phosphoenolpyruvate + H2O = 7-phospho-2-dehydro-3-deoxy-D-arabino-heptonate + phosphate [RHEA:14717]
Step 3 of 7: 3-dehydroquinate dehydratase (EC 4.2.1.10). Genes: aroQ (C8N24_4959, A0A660L228)
  3-dehydroquinate = 3-dehydroshikimate + H2O [RHEA:21096]
Step 4 of 7: shikimate dehydrogenase (NADP(+)) (EC 1.1.1.25). Genes: aroE (C8N24_4108, A0A660KZI9), aroE (C8N24_4925, A0A660L0E1)
  shikimate + NADP(+) = 3-dehydroshikimate + NADPH + H(+) [RHEA:17737]
Step 5 of 7: shikimate kinase (EC 2.7.1.71). Genes: aroK (C8N24_4958, A0A660KZ02)
  shikimate + ATP = 3-phosphoshikimate + ADP + H(+) [RHEA:13121]
Step 6 of 7: 3-phosphoshikimate 1-carboxyvinyltransferase (EC 2.5.1.19). Genes: aroA (C8N24_6030, A0A660L458)
  3-phosphoshikimate + phosphoenolpyruvate = 5-O-(1-carboxyvinyl)-3-phosphoshikimate + phosphate [RHEA:21256]
Step 7 of 7: chorismate synthase (EC 4.2.3.5). Genes: aroC (C8N24_4957, A0A660L5T1)
  5-O-(1-carboxyvinyl)-3-phosphoshikimate = chorismate + phosphate [RHEA:21020]
